A KEGG organism pathway
Organism: Leishmania sp. Namibia (Eukaryotes > Protists > Euglenozoa > Kinetoplasts)
Derived from the reference map by orthology, which does not show that the pathway is active here.

Genes
JIQ42_04879 (94188527): phosphatidylinositol 3-kinase [K00914; EC 2.7.1.137]
JIQ42_05736 (94189358): phosphatidylinositol 3-kinase [K00914; EC 2.7.1.137]
JIQ42_04232 (94187895): phosphatidylinositol-4,5-bisphosphate 3-kinase catalytic subunit alpha/beta/delta [K00922; EC 2.7.1.153]
JIQ42_05366 (94189002): V-type H+-transporting ATPase subunit H [K02144]
JIQ42_01701 (94185438): V-type H+-transporting ATPase subunit A [K02145; EC 7.1.2.2]
JIQ42_08103 (94191668): V-type H+-transporting ATPase subunit d [K02146]
JIQ42_03224 (94186911): V-type H+-transporting ATPase subunit B [K02147]
JIQ42_05854 (94189474): V-type H+-transporting ATPase subunit C [K02148]
JIQ42_00832 (94184591): V-type H+-transporting ATPase subunit D [K02149]
JIQ42_00336 (94184104): V-type H+-transporting ATPase subunit E [K02150]
JIQ42_08359 (94191914): V-type H+-transporting ATPase subunit F [K02151]
JIQ42_06184 (94189803): V-type H+-transporting ATPase subunit G [K02152]
JIQ42_03020 (94186709): V-type H+-transporting ATPase subunit e [K02153]
JIQ42_02247 (94185967): V-type H+-transporting ATPase subunit a [K02154]
JIQ42_06347 (94189963): V-type H+-transporting ATPase subunit a [K02154]
JIQ42_03081 (94186768): V-type H+-transporting ATPase 16kDa proteolipid subunit [K02155]
JIQ42_06163 (94189782): V-type H+-transporting ATPase 16kDa proteolipid subunit [K02155]
JIQ42_03663 (94187338): V-type H+-transporting ATPase 21kDa proteolipid subunit [K03661]
JIQ42_04506 (94188164): protein transport protein SEC61 subunit gamma and related proteins [K07342]
JIQ42_05888 (94189508): Ras-related protein Rab-7A [K07897; EC 3.6.5.2]
JIQ42_02883 (94186577): calreticulin [K08057]
JIQ42_03147 (94186834): phosphoinositide-3-kinase, regulatory subunit 4 [K08333; EC 2.7.11.1]
JIQ42_06525 (94190133): ubiquitin-like modifier-activating enzyme ATG7 [K08337]
JIQ42_07106 (94190701): GABA(A) receptor-associated protein [K08341]
JIQ42_02565 (94186284): cysteine protease ATG4 [K08342; EC 3.4.22.-]
JIQ42_01821 (94185556): ubiquitin-like-conjugating enzyme ATG3 [K08343]
JIQ42_04207 (94187870): vesicle-associated membrane protein 7 [K08515]
JIQ42_05359 (94188996): vesicle-associated membrane protein 7 [K08515]
JIQ42_07577 (94191159): vesicle-associated membrane protein 7 [K08515]
JIQ42_06988 (94190585): vesicle transport protein SEC22 [K08517]
JIQ42_05557 (94189185): dynein cytoplasmic 1 heavy chain [K10413]
JIQ42_01756 (94185492): dynein cytoplasmic 2 heavy chain [K10414]
JIQ42_04140 (94187803): dynein cytoplasmic 2 heavy chain [K10414]
JIQ42_02503 (94186222): dynein cytoplasmic 2 light intermediate chain [K10417]
JIQ42_02173 (94185898): dynein light chain LC8-type [K10418]
JIQ42_03191 (94186878): dynein light chain LC8-type [K10418]
JIQ42_04423 (94188081): dynein light chain LC8-type [K10418]
JIQ42_00937 (94184691): dynein light chain roadblock-type [K10419]
JIQ42_05900 (94189519): dynein light chain roadblock-type [K10419]
JIQ42_07519 (94191104): dynein light chain Tctex-type 1/3 [K10420]
JIQ42_08028 (94191596): dynein light chain Tctex-type 1/3 [K10420]
JIQ42_03356 (94187038): dynactin 5 [K10427]
JIQ42_06763 (94190364): protein transport protein SEC61 subunit alpha [K10956]
JIQ42_02914 (94186607): vacuolar protein sorting-associated protein 11 [K20179]
JIQ42_05907 (94189526): vacuolar protein sorting-associated protein 16 [K20180]
JIQ42_04053 (94187720): vacuolar protein sorting-associated protein 18 [K20181]
JIQ42_04634 (94188290): vacuolar protein sorting-associated protein 33A [K20182]
JIQ42_08404 (94191959): Vam6/Vps39-like protein vacuolar protein sorting-associated protein 39 [K20183]
JIQ42_03423 (94187102): vacuolar protein sorting-associated protein 41 [K20184]
JIQ42_01378 (94185120): vacuolar fusion protein MON1 [K20195]

Name of this pathway: Phagosome - Leishmania sp. Namibia
KEGG pathway lein04145
Class: Cellular Processes > Transport and catabolism
